Path2Models BMID000000140659: Fatty acid elongation
Organism: Ruegeria sp. (strain TM1040)
26 reactions and 22 genes.
The model assigns no subsystems; reactions are grouped by the KEGG pathway of their KEGG reaction, so a group may be only a fragment of its pathway. Arrows are two-way because the pipeline did not curate directions.

- CoA + 3-oxohexanoyl-CoA ⇌ acetyl-CoA(4-) + butanoyl-CoA in the intracellular. butanoyl-CoA:acetyl-CoA C-butanoyltransferase (EC 2.3.1.155, 2.3.1.16, 2.3.1.9), encoded by TM1040_0067 or TM1040_1561 or TM1040_2790 or TM1040_3026 or TM1040_3272 or TM1040_3735 or TM1040_0361. KEGG R01177.
- CoA + 3-oxooctanoyl-CoA ⇌ acetyl-CoA(4-) + hexanoyl-CoA in the intracellular. Hexanoyl-CoA:acetyl-CoA C-acyltransferase (EC 2.3.1.155, 2.3.1.16, 2.3.1.9), encoded by TM1040_0361. KEGG R04747.
- CoA + 3-oxodecanoyl-CoA ⇌ acetyl-CoA(4-) + octanoyl-CoA(4-) in the intracellular. Octanoyl-CoA:acetyl-CoA C-acyltransferase (EC 2.3.1.155, 2.3.1.16, 2.3.1.9), encoded by TM1040_0361. KEGG R03778.
- CoA + 3-oxolauroyl-CoA ⇌ acetyl-CoA(4-) + decanoyl-CoA in the intracellular. Decanoyl-CoA:acetyl-CoA C-acyltransferase (EC 2.3.1.155, 2.3.1.16, 2.3.1.9), encoded by TM1040_0361. KEGG R04742.
- CoA + 3-oxotetradecanoyl-CoA ⇌ acetyl-CoA(4-) + lauroyl-CoA(4-) in the intracellular. Lauroyl-CoA:acetyl-CoA C-acyltransferase (EC 2.3.1.155, 2.3.1.16, 2.3.1.9), encoded by TM1040_0361. KEGG R03858.
- CoA + 3-oxopalmitoyl-CoA(4-) ⇌ acetyl-CoA(4-) + myristoyl-CoA(4-) in the intracellular. myristoyl-CoA:acetylCoA C-myristoyltransferase (EC 2.3.1.155, 2.3.1.16, 2.3.1.9), encoded by TM1040_0361. KEGG R03991.
- H(+) + NADPH + trans-tetradec-2-enoyl-CoA ⇌ myristoyl-CoA(4-) + NADP(+) in the intracellular. trans-Tetradec-2-enoyl-CoA reductase (EC 1.3.1.38, 1.3.1.8), encoded by TM1040_2239. KEGG R03989.
- H(+) + (E)-hexadec-2-enoyl-CoA + NADPH ⇌ NADP(+) + palmitoyl-CoA in the intracellular. hexadecanoyl-CoA:NADP+ trans-2-oxidoreductase (EC 1.3.1.38, 1.3.1.8), encoded by TM1040_2239. KEGG R01278.
- H(+) + NADPH + trans-dodec-2-enoyl-CoA(4-) ⇌ lauroyl-CoA(4-) + NADP(+) in the intracellular. trans-Dodec-2-enoyl-CoA reductase (EC 1.3.1.38, 1.3.1.8), encoded by TM1040_2239. KEGG R03856.
- H(+) + trans-dec-2-enoyl-CoA + NADPH ⇌ decanoyl-CoA + NADP(+) in the intracellular. trans-Dec-2-enoyl-CoA reductase (EC 1.3.1.38, 1.3.1.8), encoded by TM1040_2239. KEGG R04753.
- H(+) + NADPH + trans-oct-2-enoyl-CoA ⇌ octanoyl-CoA(4-) + NADP(+) in the intracellular. trans-Oct-2-enoyl-CoA reductase (EC 1.3.1.38, 1.3.1.8), encoded by TM1040_2239. KEGG R03776.
- H(+) + NADPH + trans-hex-2-enoyl-CoA ⇌ NADP(+) + hexanoyl-CoA in the intracellular. trans-Hex-2-enoyl-CoA reductase (EC 1.3.1.38, 1.3.1.8), encoded by TM1040_2239 or TM1040_2796. KEGG R06985.
- H(+) + trans-2,3-didehydroacyl-CoA + NADPH ⇌ acyl-CoA + NADP(+) in the intracellular. acyl-CoA:NADP+ 2-oxidoreductase (EC 1.3.1.37, 1.3.1.38, 1.3.1.8, 1.3.1.93), encoded by MetaCyc_GHCT_3156_MONOMER. KEGG R00385, R00387.
- H2O + palmitoyl-CoA ⇌ H(+) + palmitate + CoA in the intracellular. Palmitoyl-CoA hydrolase (EC 3.1.2.2, 3.1.2.22), encoded by TM1040_0858 or TM1040_2269 or TM1040_0113 or TM1040_2789 or TM1040_3271. KEGG R01274.
- H(+) + NADH(2-) + 3-oxohexanoyl-CoA ⇌ (S)-3-hydroxyhexanoyl-CoA + NAD(+) in the intracellular. (S)-hydroxyhexanoyl-CoA:NAD+ oxidoreductase (EC 1.1.1.211, 1.1.1.35), encoded by TM1040_0360 or TM1040_1562. KEGG R04748.
- H2O + trans-hex-2-enoyl-CoA ⇌ (S)-3-hydroxyhexanoyl-CoA in the intracellular. (S)-Hydroxyhexanoyl-CoA hydro-lyase (EC 4.2.1.-, 4.2.1.17, 4.2.1.74), encoded by TM1040_1562. KEGG R04749.
- H(+) + NADH(2-) + 3-oxooctanoyl-CoA ⇌ (S)-3-hydroxyoctanoyl-CoA + NAD(+) in the intracellular. (S)-hydroxyoctanoyl-CoA:NAD+ oxidoreductase (EC 1.1.1.211, 1.1.1.35), encoded by TM1040_0360 or TM1040_1562. KEGG R04745.
- H2O + trans-oct-2-enoyl-CoA ⇌ (S)-3-hydroxyoctanoyl-CoA in the intracellular. (S)-Hydroxyoctanoyl-CoA hydro-lyase (EC 4.2.1.17, 4.2.1.74), encoded by TM1040_1562. KEGG R04746.
- H(+) + NADH(2-) + 3-oxodecanoyl-CoA ⇌ (S)-3-hydroxydecanoyl-CoA + NAD(+) in the intracellular. (S)-hydroxydecanoyl-CoA:NAD+ oxidoreductase (EC 1.1.1.211, 1.1.1.35), encoded by TM1040_0360 or TM1040_1562. KEGG R04743.
- H2O + trans-dec-2-enoyl-CoA ⇌ (S)-3-hydroxydecanoyl-CoA in the intracellular. (S)-Hydroxydecanoyl-CoA hydro-lyase (EC 4.2.1.17, 4.2.1.74), encoded by TM1040_1562 or MetaCyc_GHCT_447_MONOMER or MetaCyc_GHCT_1120_MONOMER or MetaCyc_GHCT_1235_MONOMER or MetaCyc_GHCT_1460_MONOMER or MetaCyc_GHCT_2681_MONOMER. KEGG R04744.
- H(+) + NADH(2-) + 3-oxolauroyl-CoA ⇌ (S)-3-hydroxylauroyl-CoA + NAD(+) in the intracellular. (S)-3-hydroxydodecanoyl-CoA:NAD+ oxidoreductase (EC 1.1.1.211, 1.1.1.35), encoded by TM1040_0360 or TM1040_1562. KEGG R04741.
- H2O + trans-dodec-2-enoyl-CoA(4-) ⇌ (S)-3-hydroxylauroyl-CoA in the intracellular. (S)-3-Hydroxydodecanoyl-CoA hydro-lyase (EC 4.2.1.17, 4.2.1.74), encoded by TM1040_1562. KEGG R04170.
- H(+) + NADH(2-) + 3-oxotetradecanoyl-CoA ⇌ (S)-3-hydroxytetradecanoyl-CoA + NAD(+) in the intracellular. (S)-3-Hydroxytetradecanoyl-CoA:NAD+ oxidoreductase (EC 1.1.1.211, 1.1.1.35), encoded by TM1040_0360 or TM1040_1562. KEGG R04739.
- H2O + trans-tetradec-2-enoyl-CoA ⇌ (S)-3-hydroxytetradecanoyl-CoA in the intracellular. (S)-3-Hydroxytetradecanoyl-CoA hydro-lyase (EC 4.2.1.17, 4.2.1.74), encoded by TM1040_1562. KEGG R04740.
- H(+) + NADH(2-) + 3-oxopalmitoyl-CoA(4-) ⇌ NAD(+) + (S)-3-hydroxypalmitoyl-CoA in the intracellular. (S)-3-Hydroxyhexadecanoyl-CoA:NAD+ oxidoreductase (EC 1.1.1.211, 1.1.1.35), encoded by TM1040_0360 or TM1040_1562. KEGG R04737.
- H2O + (E)-hexadec-2-enoyl-CoA ⇌ (S)-3-hydroxypalmitoyl-CoA in the intracellular. (S)-3-Hydroxyhexadecanoyl-CoA hydro-lyase (EC 4.2.1.17, 4.2.1.74), encoded by TM1040_1562. KEGG R04738.

Genes: TM1040_0067, TM1040_1561, TM1040_2790, TM1040_3026, TM1040_3272, TM1040_3735, TM1040_0361, TM1040_0360, TM1040_1562, MetaCyc_GHCT_447_MONOMER, MetaCyc_GHCT_1120_MONOMER, MetaCyc_GHCT_1235_MONOMER, MetaCyc_GHCT_1460_MONOMER, MetaCyc_GHCT_2681_MONOMER, TM1040_0858, TM1040_2269, TM1040_0113, TM1040_2789, TM1040_3271, TM1040_2239, TM1040_2796, MetaCyc_GHCT_3156_MONOMER